A KEGG organism pathway
Organism: Lipotes vexillifer (Yangtze River dolphin) (Eukaryotes > Animals > Mammals > Artiodactyla)
Projected from a reference pathway through KEGG orthologs, so not all of it need apply to this organism.

## Reaction sequence 1
1) Glycine => 5-Aminolevulinate. Succinyl-CoA + Glycine <=> 5-Aminolevulinate + CoA + CO2 (R00830, EC 2.3.1.37). Catalysed by 5-aminolevulinate synthase: ALAS2 (103072141), ALAS1 (103084400).
2) 5-Aminolevulinate => Porphobilinogen. 2 5-Aminolevulinate <=> Porphobilinogen + 2 H2O (R00036, EC 4.2.1.24). Catalysed by porphobilinogen synthase: ALAD (103082907).
3) Porphobilinogen => Hydroxymethylbilane. 4 Porphobilinogen + H2O <=> Hydroxymethylbilane + 4 Ammonia (R00084, EC 2.5.1.61). Catalysed by hydroxymethylbilane synthase: HMBS (103085243).
4) Hydroxymethylbilane => Uroporphyrinogen III. Hydroxymethylbilane <=> Uroporphyrinogen III + H2O (R03165, EC 4.2.1.75). Catalysed by uroporphyrinogen-III synthase: UROS (103070979), 103086247.
5) Uroporphyrinogen III => Coproporphyrinogen III. Uroporphyrinogen III <=> Coproporphyrinogen III + 4 CO2 (R03197, EC 4.1.1.37). Catalysed by uroporphyrinogen decarboxylase: UROD (103073474).
6) Coproporphyrinogen III => Protoporphyrinogen IX. Coproporphyrinogen III + Oxygen <=> Protoporphyrinogen IX + 2 CO2 + 2 H2O (R03220, EC 1.3.3.3). Catalysed by coproporphyrinogen III oxidase: CPOX (103079414).
7) Protoporphyrinogen IX => Protoporphyrin. Protoporphyrinogen IX + 3 Oxygen <=> Protoporphyrin + 3 Hydrogen peroxide (R03222, EC 1.3.3.4). Catalysed by protoporphyrinogen/coproporphyrinogen III oxidase: PPOX (103084370).
8) Protoporphyrin => Heme. Protoporphyrin + Fe2+ <=> Heme + 2 H+ (R00310, EC 4.98.1.1). Catalysed by protoporphyrin/coproporphyrin ferrochelatase: FECH (103079998).

## Reaction sequence 2 (genes listed for only part of it)
1) L-Glutamyl-tRNA(Glu) => (S)-4-Amino-5-oxopentanoate. Reaction R04109. No gene is listed for this step.
2) (S)-4-Amino-5-oxopentanoate => 5-Aminolevulinate. Reaction R02272. No gene is listed for this step.
3) 5-Aminolevulinate => Porphobilinogen. Reaction R00036 (ALAD), as in step 2 of reaction sequence 1.
4) Porphobilinogen => Hydroxymethylbilane. Reaction R00084 (HMBS), as in step 3 of reaction sequence 1.
5) Hydroxymethylbilane => Uroporphyrinogen III. Reaction R03165 (UROS, 103086247), as in step 4 of reaction sequence 1.
6) Uroporphyrinogen III => Coproporphyrinogen III. Reaction R03197 (UROD), as in step 5 of reaction sequence 1.
7) Coproporphyrinogen III => Coproporphyrin III. Coproporphyrinogen III + 3 Oxygen <=> Coproporphyrin III + 3 Hydrogen peroxide (R04178, EC 1.3.3.15). Catalysed by protoporphyrinogen/coproporphyrinogen III oxidase: PPOX.
8) Coproporphyrin III => Fe-coproporphyrin III. Fe-coproporphyrin III + 2 H+ <=> Coproporphyrin III + Fe2+ (R11329, EC 4.99.1.9). Catalysed by protoporphyrin/coproporphyrin ferrochelatase: FECH.
9) Fe-coproporphyrin III => Heme. Reaction R11522. No gene is listed for this step.

## Further reactions
- L-Glutamate => L-Glutamyl-tRNA(Glu). tRNA(Glu) + L-Glutamate + ATP <=> L-Glutamyl-tRNA(Glu) + Diphosphate + AMP (R05578, EC 6.1.1.17). Catalysed by glutamyl-tRNA synthetase: EARS2 (103088961); bifunctional glutamyl/prolyl-tRNA synthetase: EPRS1 (103086170).
- Cob(II)yrinate a,c diamide => Adenosyl cobyrinate a,c diamide. 2 ATP + 2 Cob(II)yrinate a,c diamide + [Reduced NADPH---hemoprotein reductase] <=> 2 Triphosphate + 2 Adenosyl cobyrinate a,c diamide + [Oxidized NADPH---hemoprotein reductase] (R12184, EC 2.5.1.17). Catalysed by cob(I)alamin adenosyltransferase: MMAB (103073267).
- Cob(I)yrinate a,c diamide => Adenosyl cobyrinate a,c diamide. Cob(I)yrinate a,c diamide + ATP <=> Adenosyl cobyrinate a,c diamide + Triphosphate (R05220, EC 2.5.1.17). Catalysed by cob(I)alamin adenosyltransferase: MMAB.
- Uroporphyrinogen I => Coproporphyrinogen I. Uroporphyrinogen I <=> Coproporphyrinogen I + 4 CO2 (R04972, EC 4.1.1.37). Catalysed by uroporphyrinogen decarboxylase: UROD.
- Heme <=> Biliverdin + Fe2+. Heme + 3 [Reduced NADPH---hemoprotein reductase] + 3 Oxygen <=> Biliverdin + CO + Fe2+ + 3 [Oxidized NADPH---hemoprotein reductase] + 3 H2O (R00311, EC 1.14.14.18). Catalysed by heme oxygenase 1: HMOX1 (103077914); heme oxygenase 2: HMOX2 (103090745).
- Fe2+ => Fe3+. Oxygen + 4 Fe2+ + 4 H+ <=> 4 Fe3+ + 2 H2O (R00078, EC 1.16.3.1). Catalysed by ferritin heavy chain: FTH1 (103073527), 103075683, 103078395; ceruloplasmin: 103089248; hephaestin: 103074782, HEPHL1 (103076240); ferritin, mitochondrial: FTMT (103073806), 103082830; frataxin: 103072643, FXN (103084919).
- Biliverdin => Bilirubin. Bilirubin + NAD+ <=> Biliverdin + NADH + H+ (R02391, EC 1.3.1.24). Catalysed by biliverdin reductase: BLVRA (103073162); biliverdin reductase / flavin reductase: BLVRB (103082225).
- Bilirubin => Bilirubin beta-diglucuronide. 2 UDP-glucuronate + Bilirubin <=> 2 UDP + Bilirubin beta-diglucuronide (R02389, EC 2.4.1.17). Catalysed by glucuronosyltransferase: UGT1A10 (103071045), 103071327, UGT1A1 (103078119), 103078627, UGT2B4 (103081112).
- Bilirubin beta-diglucuronide => D-Urobilinogen. Bilirubin beta-diglucuronide + 2 H2O + 3 Reduced acceptor <=> D-Urobilinogen + 2 D-Glucuronate + 3 Acceptor (R04979, EC 3.2.1.31). Catalysed by beta-glucuronidase: GUSB (103091194).
- Biliverdin => Bilirubin. Bilirubin + NADP+ <=> Biliverdin + NADPH + H+ (R02393, EC 1.3.1.24). Catalysed by biliverdin reductase: BLVRA; biliverdin reductase / flavin reductase: BLVRB.
- Heme => Cytochrome c. Cytochrome c <=> Apocytochrome c + Heme (R02480, EC 4.4.1.17). Catalysed by cytochrome c heme-lyase: HCCS (103085147).
- Heme => Heme O. Heme + H2O + trans,trans-Farnesyl diphosphate <=> Heme O + Diphosphate (R07411, EC 2.5.1.141). Catalysed by heme o synthase: COX10 (103072056).
- Heme O => Heme A. Heme O + H2O + 2 Acceptor <=> Heme A + 2 Reduced acceptor (R07412, EC 1.17.99.9). Catalysed by heme a synthase: COX15 (103082288).
- Cob(I)alamin => Cobamide coenzyme. ATP + Cob(I)alamin <=> Triphosphate + Cobamide coenzyme (R01492, EC 2.5.1.17). Catalysed by cob(I)alamin adenosyltransferase: MMAB.
- Cobinamide => Adenosyl cobinamide. ATP + Cobinamide <=> Triphosphate + Adenosyl cobinamide (R07268, EC 2.5.1.17). Catalysed by cob(I)alamin adenosyltransferase: MMAB.

This pathway is Porphyrin metabolism - Lipotes vexillifer (Yangtze River dolphin).
KEGG pathway lve00860
Class: Metabolism > Metabolism of cofactors and vitamins

## Modules complete in this genome
- Heme biosynthesis, animals and fungi, glycine => heme (M00868)
